Pentose phosphate pathway in Corynebacterium gallinarum

Class: Carbohydrate degradation. Proteins placed by automatic annotation (unreviewed entries).

Sub-pathway: D-glyceraldehyde 3-phosphate and beta-D-fructose 6-phosphate from D-ribose 5-phosphate and D-xylulose 5-phosphate (non-oxidative stage)
Step 2 of 3: transaldolase (EC 2.2.1.2). Genes: tal (H9627_08585, A0A8I0HI04)
  D-sedoheptulose 7-phosphate + D-glyceraldehyde 3-phosphate = D-erythrose 4-phosphate + beta-D-fructose 6-phosphate [RHEA:17053]

Sub-pathway: D-ribulose 5-phosphate from D-glucose 6-phosphate (oxidative stage)
Step 1 of 3: glucose-6-phosphate dehydrogenase (NADP(+)) (EC 1.1.1.49); glucose-6-phosphate dehydrogenase [NAD(P)(+)] (EC 1.1.1.363). Genes: zwf (H9627_08580, A0A8I0HN26)
  D-glucose 6-phosphate + NADP(+) = 6-phospho-D-glucono-1,5-lactone + NADPH + H(+) [RHEA:15841]
Step 2 of 3: 6-phosphogluconolactonase (EC 3.1.1.31). Genes: pgl (H9627_08570, A0A8I0HJQ0)
  6-phospho-D-glucono-1,5-lactone + H2O = 6-phospho-D-gluconate + H(+) [RHEA:12556]
Step 3 of 3: phosphogluconate dehydrogenase (NADP(+)-dependent, decarboxylating) (EC 1.1.1.44). Genes: gndA (H9627_13320, A0A8I0HRC7)
  6-phospho-D-gluconate + NADP(+) = D-ribulose 5-phosphate + CO2 + NADPH [RHEA:10116]
